Organism: Eragrostis curvula
Source: MapMan bin assignment (PLAZA 5.0)

Genes assigned to this bin (3):
- EJB05_02660
- EJB05_13527
- EJB05_13589

MapMan bin: Protein modification > phosphorylation > TKL protein kinase superfamily > LRR-X protein kinase families > protein kinase (LRR-Xc)
Identifier: 18.4.1.10.3
Parent bin: Protein modification > phosphorylation > TKL protein kinase superfamily > LRR-X protein kinase families
